Pathway: Terpenoid backbone biosynthesis - Allomeiothermus silvanus
KEGG pathway msv00900
Organism: Allomeiothermus silvanus (Prokaryotes > Bacteria > Deinococcota > Allomeiothermus)
Genes are placed on KEGG's reference pathway by orthology. The organism may not use every step.
Class: Metabolism > Metabolism of terpenoids and polyketides

Terpenoids, also known as isoprenoids, are a large class of natural products consisting of isoprene (C5) units. There are two biosynthetic pathways, the mevalonate pathway and the non-mevalonate pathway or the MEP/DOXP pathway, for the terpenoid building blocks: isopentenyl diphosphate (IPP) and dimethylallyl diphosphate (DMAPP). The action of prenyltransferases then generates higher-order building blocks: geranyl diphosphate (GPP), farsenyl diphosphate (FPP), and geranylgeranyl diphosphate (GGPP), which are the precursors of monoterpenoids (C10), sesquiterpenoids (C15), and diterpenoids (C20), respectively. Condensation of these building blocks gives rise to the precursors of sterols (C30) and carotenoids (C40). The MEP/DOXP pathway is absent in higher animals and fungi, but in green plants the MEP/DOXP and mevalonate pathways co-exist in separate cellular compartments. The MEP/DOXP pathway, operating in the plastids, is responsible for the formation of essential oil monoterpenes and linalyl acetate, some sesquiterpenes, diterpenes, and carotenoids and phytol. The mevalonate pathway, operating in the cytosol, gives rise to triterpenes, sterols, and most sesquiterpenes.

C5 isoprenoid biosynthesis, non-mevalonate pathway (module M00096, complete in this genome):
(1) D-Glyceraldehyde 3-phosphate + Pyruvate <=> 1-Deoxy-D-xylulose 5-phosphate. Pyruvate + D-Glyceraldehyde 3-phosphate <=> 1-Deoxy-D-xylulose 5-phosphate + CO2 (R05636, EC 2.2.1.7). Catalysed by 1-deoxy-D-xylulose-5-phosphate synthase: Mesil_0021.
(2) 1-Deoxy-D-xylulose 5-phosphate => 2-C-Methyl-D-erythritol 4-phosphate. 2-C-Methyl-D-erythritol 4-phosphate + NADP+ <=> 1-Deoxy-D-xylulose 5-phosphate + NADPH + H+ (R05688, EC 1.1.1.267). Catalysed by 1-deoxy-D-xylulose-5-phosphate reductoisomerase: Mesil_1961.
(3) 2-C-Methyl-D-erythritol 4-phosphate => 4-(Cytidine 5'-diphospho)-2-C-methyl-D-erythritol. 2-C-Methyl-D-erythritol 4-phosphate + CTP <=> 4-(Cytidine 5'-diphospho)-2-C-methyl-D-erythritol + Diphosphate (R05633, EC 2.7.7.60). Catalysed by 2-C-methyl-D-erythritol 4-phosphate cytidylyltransferase: Mesil_0883.
(4) 4-(Cytidine 5'-diphospho)-2-C-methyl-D-erythritol => 2-Phospho-4-(cytidine 5'-diphospho)-2-C-methyl-D-erythritol. 4-(Cytidine 5'-diphospho)-2-C-methyl-D-erythritol + ATP <=> 2-Phospho-4-(cytidine 5'-diphospho)-2-C-methyl-D-erythritol + ADP (R05634, EC 2.7.1.148). Catalysed by 4-diphosphocytidyl-2-C-methyl-D-erythritol kinase: Mesil_0884.
(5) 2-Phospho-4-(cytidine 5'-diphospho)-2-C-methyl-D-erythritol => 2-C-Methyl-D-erythritol 2,4-cyclodiphosphate. 2-Phospho-4-(cytidine 5'-diphospho)-2-C-methyl-D-erythritol <=> 2-C-Methyl-D-erythritol 2,4-cyclodiphosphate + CMP (R05637, EC 4.6.1.12). Catalysed by 2-C-methyl-D-erythritol 2,4-cyclodiphosphate synthase: Mesil_1078.
(6) 2-C-Methyl-D-erythritol 2,4-cyclodiphosphate => 1-Hydroxy-2-methyl-2-butenyl 4-diphosphate. 2-C-Methyl-D-erythritol 2,4-cyclodiphosphate + 2 Reduced ferredoxin <=> 1-Hydroxy-2-methyl-2-butenyl 4-diphosphate + H2O + 2 Oxidized ferredoxin (R08689, EC 1.17.7.1). Catalysed by (E)-4-hydroxy-3-methylbut-2-enyl-diphosphate synthase: Mesil_0598. Alternatively: 1-Hydroxy-2-methyl-2-butenyl 4-diphosphate + H2O + Oxidized flavodoxin <=> 2-C-Methyl-D-erythritol 2,4-cyclodiphosphate + Reduced flavodoxin (R10859, EC 1.17.7.3). Catalysed by (E)-4-hydroxy-3-methylbut-2-enyl-diphosphate synthase: Mesil_0598.
(7) 1-Hydroxy-2-methyl-2-butenyl 4-diphosphate => Isopentenyl diphosphate. 1-Hydroxy-2-methyl-2-butenyl 4-diphosphate + 2 Reduced ferredoxin + 2 H+ <=> Isopentenyl diphosphate + 2 Oxidized ferredoxin + H2O (R05884, EC 1.17.7.4). Catalysed by 4-hydroxy-3-methylbut-2-en-1-yl diphosphate reductase: Mesil_1040.
(8) Isopentenyl diphosphate <=> Dimethylallyl diphosphate (R01123, EC 5.3.3.2). Catalysed by isopentenyl-diphosphate Delta-isomerase: Mesil_1495.

C10-C20 isoprenoid biosynthesis, bacteria (module M00364, complete in this genome):
(1) Dimethylallyl diphosphate + Isopentenyl diphosphate => Geranyl diphosphate. Dimethylallyl diphosphate + Isopentenyl diphosphate <=> Diphosphate + Geranyl diphosphate (R01658, EC 2.5.1.1). Catalysed by geranylgeranyl diphosphate synthase, type II: Mesil_0016.
(2) Geranyl diphosphate + Isopentenyl diphosphate => trans,trans-Farnesyl diphosphate. Geranyl diphosphate + Isopentenyl diphosphate <=> Diphosphate + trans,trans-Farnesyl diphosphate (R02003, EC 2.5.1.10). Catalysed by geranylgeranyl diphosphate synthase, type II: Mesil_0016.
(3) trans,trans-Farnesyl diphosphate + Isopentenyl diphosphate => Geranylgeranyl diphosphate. trans,trans-Farnesyl diphosphate + Isopentenyl diphosphate <=> Diphosphate + Geranylgeranyl diphosphate (R02061, EC 2.5.1.29). Catalysed by geranylgeranyl diphosphate synthase, type II: Mesil_0016.

Further reactions:
Acetyl-CoA <=> Acetoacetyl-CoA. 2 Acetyl-CoA <=> CoA + Acetoacetyl-CoA (R00238, EC 2.3.1.9). Catalysed by acetyl-CoA C-acetyltransferase: Mesil_1611.
trans-Anhydromevalonate 5-phosphate => Isopentenyl phosphate. trans-Anhydromevalonate 5-phosphate <=> Isopentenyl phosphate + CO2 (R12895, EC 4.1.1.126). Catalysed by flavin prenyltransferase: Mesil_0881.
Geranyl diphosphate + Isopentenyl diphosphate => 2-cis,6-trans-Farnesyl diphosphate. Geranyl diphosphate + Isopentenyl diphosphate <=> 2-cis,6-trans-Farnesyl diphosphate + Diphosphate (R08528, EC 2.5.1.68). Catalysed by short-chain Z-isoprenyl diphosphate synthase: Mesil_0446.
1-Hydroxy-2-methyl-2-butenyl 4-diphosphate => Dimethylallyl diphosphate. Dimethylallyl diphosphate + 2 Oxidized ferredoxin + H2O <=> 1-Hydroxy-2-methyl-2-butenyl 4-diphosphate + 2 Reduced ferredoxin + 2 H+ (R08210, EC 1.17.7.4). Catalysed by 4-hydroxy-3-methylbut-2-en-1-yl diphosphate reductase: Mesil_1040.
trans,trans-Farnesyl diphosphate => all-trans-Octaprenyl diphosphate. trans,trans-Farnesyl diphosphate + 5 Isopentenyl diphosphate <=> all-trans-Octaprenyl diphosphate + 5 Diphosphate (R09248, EC 2.5.1.90). Catalysed by octaprenyl-diphosphate synthase: Mesil_1503.

Compounds on the reference map, across all species:
Pyruvate; Acetyl-CoA; D-Glyceraldehyde 3-phosphate; Isopentenyl diphosphate; Dimethylallyl diphosphate; Acetoacetyl-CoA; Geranyl diphosphate; Geranylgeranyl diphosphate; (S)-3-Hydroxy-3-methylglutaryl-CoA; (R)-Mevalonate; trans,trans-Farnesyl diphosphate; (R)-5-Phosphomevalonate; (2E,6E)-Farnesol; (R)-5-Diphosphomevalonate; all-trans-Hexaprenyl diphosphate; cis-1,4-Polyisoprene; 2-trans,6-trans-Farnesal; all-trans-Nonaprenyl diphosphate; all-trans-Octaprenyl diphosphate; all-trans-Heptaprenyl diphosphate; Protein C-terminal S-farnesyl-L-cysteine; di-trans,poly-cis-Undecaprenyl diphosphate; Protein C-terminal S-farnesyl-L-cysteine methyl ester; Phytyl diphosphate; ditrans,polycis-Polyprenyl diphosphate; Polyprenol; 2-C-Methyl-D-erythritol 4-phosphate; 4-(Cytidine 5'-diphospho)-2-C-methyl-D-erythritol; 2-Phospho-4-(cytidine 5'-diphospho)-2-C-methyl-D-erythritol; 1-Deoxy-D-xylulose 5-phosphate; 2-C-Methyl-D-erythritol 2,4-cyclodiphosphate; 1-Hydroxy-2-methyl-2-butenyl 4-diphosphate; Isoprene; 2-cis,6-trans-Farnesyl diphosphate; all-trans-Decaprenyl diphosphate; trans,octacis-Decaprenyl diphosphate; Farnesylcysteine; 2-cis,6-cis-Farnesyl diphosphate; tritrans,heptacis-Undecaprenyl diphosphate; trans,polycis-Polyprenyl diphosphate; S-Farnesyl protein; trans,trans-Farnesyl phosphate; Isopentenyl phosphate; (R)-Mevalonate 3-phosphate; (R)-Mevalonate 3,5-bisphosphate; trans-Anhydromevalonate 5-phosphate

Modules complete in this genome:
C10-C20 isoprenoid biosynthesis, bacteria (M00364)
C5 isoprenoid biosynthesis, non-mevalonate pathway (M00096)

Related pathways:
Glycolysis / Gluconeogenesis; Ubiquinone and other terpenoid-quinone biosynthesis; Cysteine and methionine metabolism; Carotenoid biosynthesis
